Fructose and mannose metabolism in Chlorogloeopsis fritschii PCC 6912
Subsystem of EMBL GEMs Chlorogloeopsis fritschii PCC 6912, a genome-scale metabolic model of Chlorogloeopsis fritschii PCC 6912. It holds 3 reactions and 5 genes.
The model file names no subsystems; reactions are grouped by the subsystem or pathway that their identifiers have in BiGG, VMH, KEGG or MetaCyc, so a group may be only a fragment of its pathway.

- D-Fructose 1-phosphate <-> Dihydroxyacetone phosphate + D-Glyceraldehyde in the cytosol. D Fructose 1 phosphate D glyceraldehyde 3 phosphate lyase (EC 4.1.2.13), encoded by WP_016873790.1.
- GTP + H+ + D-Mannose 1-phosphate -> GDP-D-mannose + Diphosphate in the cytosol. Mannose 1 phosphate guanylyltransferase (EC 2.7.7.13), encoded by WP_016872623.1 or WP_016873686.1.
- NAD+ + D-Sorbitol -> D-Fructose + H+ + NADH in the cytosol. D sorbitol dehydrogenase  D fructose producing (EC 1.1.1.15), encoded by WP_016873363.1 or WP_026087564.1.